Organism: Cylindrospermopsis curvispora GIHE-G1. Proteins placed by automatic annotation (unreviewed entries).

Member: o-succinylbenzoate synthase (EC 4.2.1.113). Genes: menC (IAR63_17365, A0A7H0F0I8)
  (1R,6R)-6-hydroxy-2-succinyl-cyclohexa-2,4-diene-1-carboxylate = 2-succinylbenzoate + H2O [RHEA:10196]
Member: 2-succinyl-5-enolpyruvyl-6-hydroxy-3-cyclohexene-1-carboxylic-acid synthase (EC 2.2.1.9). Genes: menD (IAR63_11470, A0A7H0EXL4)
  isochorismate + 2-oxoglutarate + H(+) = 5-enolpyruvoyl-6-hydroxy-2-succinyl-cyclohex-3-ene-1-carboxylate + CO2 [RHEA:25593]
Member: 2-succinyl-6-hydroxy-2,4-cyclohexadiene-1-carboxylate synthase (EC 4.2.99.20). Genes: menH (IAR63_04030, A0A7H0F2H8)
  5-enolpyruvoyl-6-hydroxy-2-succinyl-cyclohex-3-ene-1-carboxylate = (1R,6R)-6-hydroxy-2-succinyl-cyclohexa-2,4-diene-1-carboxylate + pyruvate [RHEA:25597]
Member: 1,4-dihydroxy-2-naphthoyl-CoA hydrolase (EC 3.1.2.28). Genes: IAR63_17375 (A0A7H0F0J0)
  1,4-dihydroxy-2-naphthoyl-CoA + H2O = 1,4-dihydroxy-2-naphthoate + CoA + H(+) [RHEA:26309]
Member: 1,4-dihydroxy-2-naphthoyl-CoA synthase (EC 4.1.3.36). Genes: menB (IAR63_12030, A0A7H0EXW1)
  2-succinylbenzoyl-CoA + H(+) = 1,4-dihydroxy-2-naphthoyl-CoA + H2O [RHEA:26562]
Member: demethylphylloquinol methyltransferase (EC 2.1.1.329). Genes: ubiE (IAR63_05630, A0A7H0F521)
  demethylphylloquinol + S-adenosyl-L-methionine = phylloquinol + S-adenosyl-L-homocysteine + H(+) [RHEA:40551]
Member: 2-carboxy-1,4-naphthoquinone phytyltransferase (EC 2.5.1.130). Genes: menA (IAR63_17360, A0A7H0F0I7)
  2-carboxy-1,4-naphthoquinone + phytyl diphosphate + H(+) = demethylphylloquinone + CO2 + diphosphate [RHEA:47740]

Pathway: phylloquinone biosynthesis (cofactor biosynthesis) in Cylindrospermopsis curvispora GIHE-G1.
